Phosphatidylglycerol biosynthesis in Providencia alcalifaciens DSM 30120

Class: Phospholipid metabolism. Proteins placed by automatic annotation (unreviewed entries).

Sub-pathway: phosphatidylglycerol from CDP-diacylglycerol
Step 2 of 2: phosphatidylglycerophosphatase (EC 3.1.3.27). Genes: pgpA (PROVALCAL_00202, B6XA56)
  a 1,2-diacyl-sn-glycero-3-phospho-(1'-sn-glycero-3'-phosphate) + H2O = a 1,2-diacyl-sn-glycero-3-phospho-(1'-sn-glycerol) + phosphate [RHEA:33751]
